Citric Acid Cycle in Sphingorhabdus flavimaris SMR4y
Subsystem of EMBL GEMs Sphingorhabdus flavimaris SMR4y, a genome-scale metabolic model of Sphingorhabdus flavimaris SMR4y. It holds 11 reactions and 11 genes.
The model file names no subsystems; reactions are grouped by the subsystem or pathway that their identifiers have in BiGG, VMH, KEGG or MetaCyc, so a group may be only a fragment of its pathway.

- Coenzyme A + S Succinyldihydrolipoamide → Succinyl-CoA + Dihydrolipoamide in the cytosol. Oxoglutarate dehydrogenase (dihydrolipoamide S-succinyltransferase) (EC 2.3.1.61), encoded by WP_089133540.1.
- ATP + Coenzyme A + Succinate ⇌ ADP + Phosphate + Succinyl-CoA in the cytosol. Succinyl-CoA synthetase (ADP-forming) (EC 6.2.1.5), encoded by WP_089133542.1 and WP_089133782.1.
- Fumarate + H2O ⇌ L-Malate in the cytosol. Fumarase (EC 4.2.1.2), encoded by WP_089134303.1 or WP_089134567.1.
- L-Malate + Nicotinamide adenine dinucleotide ⇌ H+ + Nicotinamide adenine dinucleotide - reduced + Oxaloacetate in the cytosol. Malate dehydrogenase (EC 1.1.1.37), encoded by WP_089133543.1.
- Acetyl-CoA + H2O + Oxaloacetate → Citrate + Coenzyme A + H+ in the cytosol. Citrate synthase (EC 2.3.3.3), encoded by WP_089132650.1.
- Citrate ⇌ Isocitrate in the cytosol. Aconitase (EC 4.2.1.3), encoded by WP_089132959.1.
- Cis-Aconitate + H2O ⇌ Isocitrate in the cytosol. Aconitase (half-reaction B, Isocitrate hydro-lyase) (EC 4.2.1.3), encoded by WP_089132959.1.
- Isocitrate + Nicotinamide adenine dinucleotide phosphate ⇌ 2-Oxoglutarate + CO2 + Nicotinamide adenine dinucleotide phosphate - reduced in the cytosol. Isocitrate dehydrogenase (NADP) (EC 1.1.1.42), encoded by WP_089132819.1.
- Citrate ⇌ Cis-Aconitate + H2O in the cytosol. Aconitase (half-reaction A, Citrate hydro-lyase) (EC 4.2.1.3), encoded by WP_089132959.1.
- Citrate → Acetate + Oxaloacetate in the cytosol. Citrate lyase (EC 4.1.3.6), encoded by WP_089133484.1.
- Flavin adenine dinucleotide reduced + Fumarate → Flavin adenine dinucleotide oxidized + Succinate in the cytosol. Succinate dehydrogenase (EC 1.3.5.1), encoded by WP_089132114.1.

Genes: WP_089132959.1, WP_089133540.1, WP_089133484.1, WP_089132650.1, WP_089134303.1, WP_089134567.1, WP_089132819.1, WP_089133543.1, WP_089132114.1, WP_089133542.1, WP_089133782.1